Isopentenyl diphosphate biosynthesis via DXP pathway in Catellatospora methionotrophica

Class: Isoprenoid biosynthesis. Proteins placed by automatic annotation (unreviewed entries).

Sub-pathway: isopentenyl diphosphate from 1-deoxy-D-xylulose 5-phosphate
Step 1 of 6: 1-deoxy-D-xylulose-5-phosphate reductoisomerase (EC 1.1.1.267). Genes: dxr (Cme02nite_62380, A0A8J3PJY6)
  2-C-methyl-D-erythritol 4-phosphate + NADP(+) = 1-deoxy-D-xylulose 5-phosphate + NADPH + H(+) [RHEA:13717]
Step 2 of 6: 2-C-methyl-D-erythritol 4-phosphate cytidylyltransferase (EC 2.7.7.60). Genes: ispD (Cme02nite_27390, A0A8J3L8R8)
  2-C-methyl-D-erythritol 4-phosphate + CTP + H(+) = 4-CDP-2-C-methyl-D-erythritol + diphosphate [RHEA:13429]
Step 3 of 6: 4-(cytidine 5'-diphospho)-2-C-methyl-D-erythritol kinase (EC 2.7.1.148). Genes: ispE (Cme02nite_68300, A0A8J3PJH3)
  4-CDP-2-C-methyl-D-erythritol + ATP = 4-CDP-2-C-methyl-D-erythritol 2-phosphate + ADP + H(+) [RHEA:18437]
Step 4 of 6: 2-C-methyl-D-erythritol 2,4-cyclodiphosphate synthase (EC 4.6.1.12). Genes: ispF (Cme02nite_54790, A0A8J3PHB4)
  4-CDP-2-C-methyl-D-erythritol 2-phosphate = 2-C-methyl-D-erythritol 2,4-cyclic diphosphate + CMP [RHEA:23864]
Step 5 of 6: (E)-4-hydroxy-3-methylbut-2-enyl-diphosphate synthase (flavodoxin) (EC 1.17.7.3). Genes: ispG1 (Cme02nite_62400, A0A8J3LGH7)
  (2E)-4-hydroxy-3-methylbut-2-enyl diphosphate + oxidized [flavodoxin] + H2O + 2 H(+) = 2-C-methyl-D-erythritol 2,4-cyclic diphosphate + reduced [flavodoxin] [RHEA:43604]
Step 6 of 6: 4-hydroxy-3-methylbut-2-enyl diphosphate reductase (EC 1.17.7.4). Genes: ispH (Cme02nite_43100, A0A8J3PH30)
  dimethylallyl diphosphate + 2 oxidized [2Fe-2S]-[ferredoxin] + H2O = (2E)-4-hydroxy-3-methylbut-2-enyl diphosphate + 2 reduced [2Fe-2S]-[ferredoxin] + 2 H(+) [RHEA:24825]
  isopentenyl diphosphate + 2 oxidized [2Fe-2S]-[ferredoxin] + H2O = (2E)-4-hydroxy-3-methylbut-2-enyl diphosphate + 2 reduced [2Fe-2S]-[ferredoxin] + 2 H(+) [RHEA:24488]
